L-serine biosynthesis in Halomonas beimenensis

Class: Amino-acid biosynthesis. Proteins placed by automatic annotation (unreviewed entries).

Sub-pathway: L-serine from 3-phospho-D-glycerate
Step 1 of 3: phosphoglycerate dehydrogenase (EC 1.1.1.95); 2-oxoglutarate reductase (EC 1.1.1.399). Genes: serA (BEI_0051, A0A291P2E0)
  (2R)-3-phosphoglycerate + NAD(+) = 3-phosphooxypyruvate + NADH + H(+) [RHEA:12641]
  (R)-2-hydroxyglutarate + NAD(+) = 2-oxoglutarate + NADH + H(+) [RHEA:49612]
Step 2 of 3: phosphoserine transaminase (EC 2.6.1.52). Genes: serC (BEI_1616, A0A291P6R6)
  O-phospho-L-serine + 2-oxoglutarate = 3-phosphooxypyruvate + L-glutamate [RHEA:14329]
  4-(phosphooxy)-L-threonine + 2-oxoglutarate = (R)-3-hydroxy-2-oxo-4-phosphooxybutanoate + L-glutamate [RHEA:16573]
Step 3 of 3: phosphoserine phosphatase (EC 3.1.3.3). Genes: serB (BEI_2793, A0A291PA58)
  O-phospho-D-serine + H2O = D-serine + phosphate [RHEA:24873]
  O-phospho-L-serine + H2O = L-serine + phosphate [RHEA:21208]
